LPS core biosynthesis in Neotamlana nanhaiensis

Class: Bacterial outer membrane biogenesis. Proteins placed by automatic annotation (unreviewed entries).

Member: lipid IVA 3-deoxy-D-manno-octulosonic acid transferase (EC 2.4.99.12). Genes: PK35_12350 (A0A0D7VZR4)
  lipid IVA (E. coli) + CMP-3-deoxy-beta-D-manno-octulosonate = alpha-Kdo-(2->6)-lipid IVA (E. coli) + CMP + H(+) [RHEA:28066]
